A KEGG organism pathway
Organism: Shewanella psychropiezotolerans (Prokaryotes > Bacteria > other Gammaproteobacteria > Shewanella)
Genes are placed on KEGG's reference pathway by orthology. The organism may not use every step.
Only part of this genome's gene assignments is listed here.

## Reactions
- Phosphatidylcholine <=> Arachidonate. Phosphatidylcholine + H2O <=> 1-Acyl-sn-glycero-3-phosphocholine + Arachidonate (R01317, EC 3.1.1.4). Catalysed by phospholipase A1/A2: FM037_22585.
- Arachidonate => 15(S)-HPETE. Arachidonate + Oxygen <=> 15(S)-HPETE (R01593, EC 1.13.11.33). Catalysed by arachidonate 15-lipoxygenase: FM037_05045.
- Leukotriene A4 => Leukotriene B4. Leukotriene A4 + H2O <=> Leukotriene B4 (R03057, EC 3.3.2.6). Catalysed by leukotriene-A4 hydrolase: FM037_20525.

This pathway is Arachidonic acid metabolism - Shewanella psychropiezotolerans.
KEGG pathway spsh00590
Class: Metabolism > Lipid metabolism
